Organism: Micromonospora radicis. Proteins placed by automatic annotation (unreviewed entries).

Sub-pathway: isopentenyl diphosphate from 1-deoxy-D-xylulose 5-phosphate
Step 1 of 6: 1-deoxy-D-xylulose-5-phosphate reductoisomerase (EC 1.1.1.267). Genes: dxr (D2L64_03795, A0A418MZX7)
  2-C-methyl-D-erythritol 4-phosphate + NADP(+) = 1-deoxy-D-xylulose 5-phosphate + NADPH + H(+) [RHEA:13717]
Step 2 of 6: 2-C-methyl-D-erythritol 4-phosphate cytidylyltransferase (EC 2.7.7.60). Genes: ispD (D2L64_24795, A0A418MNI7), ispD (D2L64_07550, A0A418MXC1)
  2-C-methyl-D-erythritol 4-phosphate + CTP + H(+) = 4-CDP-2-C-methyl-D-erythritol + diphosphate [RHEA:13429]
Step 3 of 6: 4-(cytidine 5'-diphospho)-2-C-methyl-D-erythritol kinase (EC 2.7.1.148). Genes: ispE (D2L64_08650, A0A418MX97)
  4-CDP-2-C-methyl-D-erythritol + ATP = 4-CDP-2-C-methyl-D-erythritol 2-phosphate + ADP + H(+) [RHEA:18437]
Step 4 of 6: 2-C-methyl-D-erythritol 2,4-cyclodiphosphate synthase (EC 4.6.1.12). Genes: ispF (D2L64_24800, A0A418MNK0)
  4-CDP-2-C-methyl-D-erythritol 2-phosphate = 2-C-methyl-D-erythritol 2,4-cyclic diphosphate + CMP [RHEA:23864]
Step 5 of 6: (E)-4-hydroxy-3-methylbut-2-enyl-diphosphate synthase (flavodoxin) (EC 1.17.7.3). Genes: ispG (D2L64_03805, A0A418MZJ1)
  (2E)-4-hydroxy-3-methylbut-2-enyl diphosphate + oxidized [flavodoxin] + H2O + 2 H(+) = 2-C-methyl-D-erythritol 2,4-cyclic diphosphate + reduced [flavodoxin] [RHEA:43604]
Step 6 of 6: 4-hydroxy-3-methylbut-2-enyl diphosphate reductase (EC 1.17.7.4). Genes: ispH (D2L64_09230, A0A418MXZ0)
  dimethylallyl diphosphate + 2 oxidized [2Fe-2S]-[ferredoxin] + H2O = (2E)-4-hydroxy-3-methylbut-2-enyl diphosphate + 2 reduced [2Fe-2S]-[ferredoxin] + 2 H(+) [RHEA:24825]
  isopentenyl diphosphate + 2 oxidized [2Fe-2S]-[ferredoxin] + H2O = (2E)-4-hydroxy-3-methylbut-2-enyl diphosphate + 2 reduced [2Fe-2S]-[ferredoxin] + 2 H(+) [RHEA:24488]

Pathway: isopentenyl diphosphate biosynthesis via DXP pathway (isoprenoid biosynthesis) in Micromonospora radicis.
